Pathway: Cobalamin transport and metabolism - Komagataeibacter rhaeticus
KEGG pathway kre04980
Organism: Komagataeibacter rhaeticus (Prokaryotes > Bacteria > Alphaproteobacteria > Komagataeibacter)
Projected from a reference pathway through KEGG orthologs, so not all of it need apply to this organism.
Class: Organismal Systems > Digestive system

Interactions and regulation (reference wiring, genes placed by orthology):
* GWK63_10605 [MMAB] activates Cob(II)alamin by binding.

Genes:
* GWK63_10605: cob(I)yrinic acid a,c-diamide adenosyltransferase [K00798; EC 2.5.1.17]
* metH (GWK63_01090): methionine synthase [K00548; EC 2.1.1.13]
